Pseudomonas sp. Pso3
====================

Carbohydrate-active enzymes of this genome, by CAZy family (locus or protein name [GenBank protein]).
Taxonomy ID: 3446074
Lineage: cellular organisms; Bacteria; Pseudomonadati; Pseudomonadota; Gammaproteobacteria; Pseudomonadales; Pseudomonadaceae; Pseudomonas; unclassified Pseudomonas
Glycoside Hydrolases (GH) in 37 proteins; GlycosylTransferases (GT) in 48 proteins; Polysaccharide Lyases (PL) in 1 proteins; Carbohydrate Esterases (CE) in 4 proteins; Carbohydrate-Binding Modules (CBM) in 8 proteins

GH1
  ATPSO3_2657 [BGX46387.1]
GH3
  ATPSO3_1145 [BGX44875.1]
  ATPSO3_3403 [BGX47133.1]
GH5
  ATPSO3_4372 [BGX48102.1]
  ATPSO3_0252 [BGX43982.1]
  ATPSO3_0390 [BGX44120.1]
  ATPSO3_4242 [BGX47972.1]
  ATPSO3_2691 [BGX46421.1]
  ATPSO3_0918 [BGX44648.1]
GH5+GH5
  ATPSO3_2787 [BGX46517.1]
GH10
  ATPSO3_2110 [BGX45840.1]
GH13
  ATPSO3_2480 [BGX46210.1]
  ATPSO3_2489 [BGX46219.1]
  ATPSO3_2488 [BGX46218.1]
GH15
  ATPSO3_0680 [BGX44410.1]
  ATPSO3_0817 [BGX44547.1]
  ATPSO3_3574 [BGX47304.1]
GH23
  ATPSO3_1331 [BGX45061.1]
  ATPSO3_1133 [BGX44863.1]
  ATPSO3_3516 [BGX47246.1]
GH23+CBM50+CBM50+CBM50
  ATPSO3_2325 [BGX46055.1]
GH24
  ATPSO3_2251 [BGX45981.1]
GH33
  ATPSO3_3010 [BGX46740.1]
GH37
  ATPSO3_3542 [BGX47272.1]
GH73
  ATPSO3_1458 [BGX45188.1]
GH77
  ATPSO3_2479 [BGX46209.1]
GH103
  ATPSO3_3465 [BGX47195.1]
  ATPSO3_3456 [BGX47186.1]
GH114
  ATPSO3_0286 [BGX44016.1]
GH166+CE21
  ATPSO3_0250 [BGX43980.1]
GH186
  ATPSO3_3397 [BGX47127.1]
  ATPSO3_3914 [BGX47644.1]
GHnc
  ATPSO3_3536 [BGX47266.1]
GT1
  ATPSO3_2861 [BGX46591.1]
GT2
  ATPSO3_0256 [BGX43986.1]
  ATPSO3_3422 [BGX47152.1]
  ATPSO3_2498 [BGX46228.1]
  ATPSO3_0626 [BGX44356.1]
  ATPSO3_1472 [BGX45202.1]
  ATPSO3_0271 [BGX44001.1]
  ATPSO3_1442 [BGX45172.1]
  ATPSO3_4361 [BGX48091.1]
  ATPSO3_4360 [BGX48090.1]
  ATPSO3_0159 [BGX43889.1]
  ATPSO3_3474 [BGX47204.1]
  ATPSO3_0268 [BGX43998.1]
  ATPSO3_3913 [BGX47643.1]
GT4
  ATPSO3_0264 [BGX43994.1]
  ATPSO3_4364 [BGX48094.1]
  ATPSO3_4358 [BGX48088.1]
  ATPSO3_0266 [BGX43996.1]
  ATPSO3_0211 [BGX43941.1]
  ATPSO3_4365 (fragment) [BGX48095.1]
  ATPSO3_3668 [BGX47398.1]
  ATPSO3_2659 [BGX46389.1]
  ATPSO3_0267 [BGX43997.1]
  ATPSO3_3662 [BGX47392.1]
  ATPSO3_0245 [BGX43975.1]
GT4+GT4
  ATPSO3_4368 [BGX48098.1]
GT5
  ATPSO3_2477 [BGX46207.1]
GT9
  ATPSO3_3669 [BGX47399.1]
  ATPSO3_3670 [BGX47400.1]
GT19
  ATPSO3_3268 [BGX46998.1]
GT20
  ATPSO3_4005 [BGX47735.1]
GT26
  ATPSO3_0255 [BGX43985.1]
GT28
  ATPSO3_1019 [BGX44749.1]
GT30
  ATPSO3_0967 [BGX44697.1]
GT35
  ATPSO3_1060 [BGX44790.1]
GT51
  ATPSO3_3861 [BGX47591.1]
  ATPSO3_4084 [BGX47814.1]
  ATPSO3_3893 [BGX47623.1]
GT73
  ATPSO3_3002 (fragment) [BGX46732.1]
GT83
  ATPSO3_0162 [BGX43892.1]
GT104
  ATPSO3_2119 [BGX45849.1]
GT119
  ATPSO3_3466 [BGX47196.1]
  ATPSO3_1018 [BGX44748.1]
GTnc
  ATPSO3_1436 [BGX45166.1]
  ATPSO3_3656 [BGX47386.1]
  ATPSO3_0213 [BGX43943.1]
  ATPSO3_4359 [BGX48089.1]
  ATPSO3_1465 [BGX45195.1]
PL7
  ATPSO3_2486 [BGX46216.1]
CE4
  ATPSO3_1800 [BGX45530.1]
  ATPSO3_1827 [BGX45557.1]
CE11
  ATPSO3_1024 [BGX44754.1]
CBM48+GH13
  ATPSO3_2478 [BGX46208.1]
  ATPSO3_2487 [BGX46217.1]
  ATPSO3_1061 [BGX44791.1]
  ATPSO3_2482 [BGX46212.1]
CBM50
  ATPSO3_0017 [BGX43747.1]
  ATPSO3_3248 [BGX46978.1]
  ATPSO3_0516 [BGX44246.1]